Steroid biosynthesis in Lepidothrix coronata

Class: Lipid metabolism. Proteins placed by automatic annotation (unreviewed entries).

Other members. Genes: LOC108510064 (A0A6J0J896)
